# Photosynthesis > photophosphorylation > chlororespiration > NADH dehydrogenase-like (NDH) complex

Organism: Lotus japonicus
Source: MapMan bin assignment (PLAZA 5.0)

Photosynthesis > photophosphorylation > chlororespiration > NADH dehydrogenase-like (NDH) complex > membrane subcomplex M (10):
- LjContig00318g0010147
- LjContig00318g0006081
- Lj2g0021700
- LjContig00489g0003974
- LjContig00319g0009462
- LjContig00319g0019579
- LjContig00318g0024402
- Lj4g0028091
- LjContig00318g0007609
- LjContig00319g0005103

Photosynthesis > photophosphorylation > chlororespiration > NADH dehydrogenase-like (NDH) complex > subcomplex A (10):
LjContig00318g0022534, Lj6g0026798, Lj1g0016732, LjContig00319g0019672, LjContig00318g0025596, LjContig00318g0022363, Lj4g0025955, Lj4g0016169, Lj1g0002247, LjContig00319g0004717

Photosynthesis > photophosphorylation > chlororespiration > NADH dehydrogenase-like (NDH) complex > subcomplex B (5):
- Lj1g0007284
- Lj1g0023757
- Lj3g0010338
- Lj3g0018342
- Lj6g0001594

Photosynthesis > photophosphorylation > chlororespiration > NADH dehydrogenase-like (NDH) complex > lumen subcomplex L (5):
- Lj3g0021556
- Lj2g0006863
- Lj4g0009095
- LjContig00470g0006150
- Lj5g0017951

Photosynthesis > photophosphorylation > chlororespiration > NADH dehydrogenase-like (NDH) complex > electron donor-binding subcomplex E (5):
Lj1g0003243 Lj1g0010451 Lj3g0006688 Lj3g0025915 Lj3g0026365

Photosynthesis > photophosphorylation > chlororespiration > NADH dehydrogenase-like (NDH) complex > assembly and maintenance (15):
Lj2g0002665, Lj3g0023835, Lj6g0018389, Lj4g0004831, Lj5g0008795, Lj2g0022739, LjContig00238g0017909, Lj2g0018565, Lj3g0025244, Lj4g0017078, Lj6g0006010, Lj3g0018755, Lj6g0001809, Lj5g0022624, Lj2g0002855

Identifier: 1.1.8.1
Parent bin: Photosynthesis > photophosphorylation > chlororespiration
Child terms with annotated genes: Photosynthesis > photophosphorylation > chlororespiration > NADH dehydrogenase-like (NDH) complex > membrane subcomplex M (10); Photosynthesis > photophosphorylation > chlororespiration > NADH dehydrogenase-like (NDH) complex > subcomplex A (10); Photosynthesis > photophosphorylation > chlororespiration > NADH dehydrogenase-like (NDH) complex > subcomplex B (5); Photosynthesis > photophosphorylation > chlororespiration > NADH dehydrogenase-like (NDH) complex > lumen subcomplex L (5); Photosynthesis > photophosphorylation > chlororespiration > NADH dehydrogenase-like (NDH) complex > electron donor-binding subcomplex E (5); Photosynthesis > photophosphorylation > chlororespiration > NADH dehydrogenase-like (NDH) complex > assembly and maintenance (15)
